Organism: Melioribacter roseus P3M-2. Proteins placed by automatic annotation (unreviewed entries).

Sub-pathway: L-glutamate from L-proline
Step 1 of 2: proline dehydrogenase (EC 1.5.5.2). Genes: MROS_0061 (I6Z2C7)
  L-proline + a quinone = (S)-1-pyrroline-5-carboxylate + a quinol + H(+) [RHEA:23784]
Step 2 of 2: L-glutamate gamma-semialdehyde dehydrogenase (EC 1.2.1.88). Genes: MROS_1206 (I6ZZP7)
  L-glutamate 5-semialdehyde + NAD(+) + H2O = L-glutamate + NADH + 2 H(+) [RHEA:30235]

Pathway: L-proline degradation into L-glutamate (amino-acid degradation) in Melioribacter roseus P3M-2.
